AHCYL1: predicted functional interactions
Reactome functional interaction network. Organism: Homo sapiens.

- AHCYL1 has a predicted functional interaction (classifier score) with AHCY (0.91), AHCYL2 (0.97), BID (0.91).